Reactions with no subsystem in Uncultured termite group 1 bacterium phylotype Rs-D17 (part 1 of 2)
Subsystem of Path2Models BMID000000140689, a genome-scale metabolic model of Uncultured termite group 1 bacterium phylotype Rs-D17. It holds 315 reactions and 145 genes.

1. 3-isopropylmalate dehydratase, EC 4.2.1.33
   (2S)-2-isopropylmalate(2-) ⇌ (2R,3S)-3-isopropylmalate(2-)  (intracellular)
   Genes: TGRD_455 or TGRD_454 or MetaCyc_GJAD_483_MONOMER or MetaCyc_GJAD_484_MONOMER

2. RXN-13158.c, EC 1.1.1.85
   NAD(+) + (2R,3S)-3-isopropylmalate(2-) ⇌ NADH(2-) + CO(2) + 4-methyl-2-oxopentanoate  (intracellular)
   Genes: TGRD_453 or MetaCyc_GJAD_482_MONOMER

3. pyruvate:NAD+ 2-oxidoreductase (CoA-acetylating), EC 1.2.1.-, 1.2.1.51, 1.2.4.1, 1.8.1.4, 2.3.1.12
   CoA + pyruvate + NAD(+) ⇌ NADH(2-) + CO(2) + acetyl-CoA(4-)  (intracellular)
   Genes: TGRD_278 or TGRD_279 or TGRD_280 or TGRD_281 or TGRD_413 or MetaCyc_GJAD_442_MONOMER

4. Acetyl-CoA:carbon-dioxide ligase (ADP-forming), EC 6.4.1.2
   acetyl-CoA(4-) + Carboxybiotin-carboxyl-carrier protein ⇌ malonyl-CoA(5-) + Holo-[carboxylase]  (intracellular)
   Genes: TGRD_168 or TGRD_187 or TGRD_188 or TGRD_285 or TGRD_492

5. biotin-carboxyl-carrier-protein:carbon-dioxide ligase (ADP-forming), EC 6.3.4.14
   ATP + bicarbonate + Holo-[carboxylase] ⇌ Carboxybiotin-carboxyl-carrier protein + ADP + phosphate  (intracellular)
   Genes: TGRD_187 or TGRD_168 or TGRD_188 or TGRD_285 or TGRD_492

6. MNXR61852_i, EC 6.4.1.2
   H(+) + ADP + phosphate + malonyl-CoA ⇌ acetyl-CoA(4-) + ATP + bicarbonate  (intracellular)
   Genes: MetaCyc_GJAD_203_MONOMER or MetaCyc_GJAD_311_MONOMER or MetaCyc_GJAD_523_MONOMER

7. R07641, EC 6.3.4.16, 6.3.5.5
   2 H(+) + carbamoyl phosphate(2-) + 2 ADP + phosphate ⇌ NH4(+) + 2 ATP + bicarbonate  (intracellular)
   Genes: MetaCyc_GJAD_178_MONOMER or MetaCyc_GJAD_180_MONOMER

8. MNXR6776_i, EC 4.1.1.31
   oxaloacetate + phosphate ⇌ bicarbonate + phosphoenolpyruvate  (intracellular)

9. MNXR20175_i, EC 6.3.4.14
   H(+) + a carboxylated-biotinylated [BCCP dimer] + ADP + phosphate ⇌ ATP + bicarbonate + a biotinylated [BCCP dimer]  (intracellular)
   Genes: MetaCyc_GJAD_202_MONOMER

10. MNXR22800_i
   2 a biotinylated [BCCP monomer] ⇌ a biotinylated [BCCP dimer]  (intracellular)

11. MNXR63875_i, EC 6.4.1.2
   a biotinylated [BCCP dimer] + malonyl-CoA ⇌ a carboxylated-biotinylated [BCCP dimer] + acetyl-CoA(4-)  (intracellular)
   Genes: MetaCyc_GJAD_311_MONOMER or MetaCyc_GJAD_523_MONOMER

12. MNXR61851_i, EC 2.3.1.9
   CoA + acetoacetyl-CoA ⇌ 2 acetyl-CoA(4-)  (intracellular)

13. MNXR19372_i, EC 2.3.1.128
   CoA + a ribosomal protein-N-acetyl-L-alanine ⇌ acetyl-CoA(4-) + a ribosomal protein-L-alanine  (intracellular)
   Genes: MetaCyc_GJAD_547_MONOMER

14. MNXR24111_i, EC 2.3.1.12
   CoA + a [pyruvate dehydrogenase E2 protein] N6-S-acetyldihydrolipoyl-L-lysine ⇌ a [pyruvate dehydrogenase E2 protein] N6-dihydrolipoyl-L-lysine + acetyl-CoA(4-)  (intracellular)

15. MNXR24110_i, EC 1.8.1.4
   H(+) + NADH(2-) + a [pyruvate dehydrogenase E2 protein] N6-lipoyl-L-lysine ⇌ a [pyruvate dehydrogenase E2 protein] N6-dihydrolipoyl-L-lysine + NAD(+)  (intracellular)

16. 2-Oxoglutarate dehydrogenase complex, EC 1.2.1.52, 1.2.4.2, 1.8.1.4, 2.3.1.61
   CoA + 2-oxoglutarate + NAD(+) ⇌ NADH(2-) + CO(2) + succinyl-CoA(5-)  (intracellular)
   Genes: TGRD_245 or TGRD_246 or TGRD_247 or TGRD_355 or TGRD_413

17. 2-oxoglutarate:[dihydrolipoyllysine-residue succinyltransferase]-lipoyllysine 2-oxidoreductase (decarboxylating, acceptor-succinylating), EC 1.2.4.2
   2 H(+) + 2-oxoglutarate + Enzyme N6-(lipoyl)lysine ⇌ CO(2) + [Dihydrolipoyllysine-residue succinyltransferase] S-succinyldihydrolipoyllysine  (intracellular)
   Genes: TGRD_245 or TGRD_246 or TGRD_247 or TGRD_355 or TGRD_413

18. MNXR63289_i
   H(+) + 2-acetyllactate + an oxidized electron acceptor ⇌ CO(2) + butane-2,3-dione + AH2  (intracellular)

19. NADH:acceptor oxidoreductase, EC 1.6.99.3, 1.6.99.5
   H(+) + NADH(2-) + an oxidized electron acceptor ⇌ AH2 + NAD(+)  (intracellular)
   Genes: MetaCyc_GJAD_176_MONOMER or MetaCyc_GJAD_773_MONOMER

20. MNXR57578_i, EC 4.1.99.19
   2 H(+) + 2-iminoacetate + 5'-deoxyadenosine + L-methionine zwitterion + 4-methylphenol + an oxidized electron acceptor ⇌ S-adenosyl-L-methionine + AH2 + L-tyrosine zwitterion  (intracellular)
   Genes: MetaCyc_GJAD_401_MONOMER

21. MNXR62389_i, EC 2.1.1.197
   S-adenosyl-L-homocysteine + malonyl-CoA methyl ester ⇌ S-adenosyl-L-methionine + malonyl-CoA  (intracellular)

22. MNXR63788_i, EC 2.3.1.41
   H(+) + a palmitoyl-[acp] + malonyl-CoA ⇌ a 3-oxo-stearoyl-[acp] + CoA + CO(2)  (intracellular)

23. MNXR23932_i, EC 1.1.1.100
   H(+) + a 3-oxo-stearoyl-[acp] + NADPH ⇌ a (R)-3-hydroxystearoyl-[acp] + NADP(+)  (intracellular)

24. MNXR23933_i, EC 4.2.1.59
   a trans-octadec-2-enoyl-[acp] + H2O ⇌ a (R)-3-hydroxystearoyl-[acp]  (intracellular)

25. MNXR62989_i, EC 1.1.1.100
   H(+) + NADPH + 3-oxo-docosapentaenoyl-CoA ⇌ NADP(+) + 3-hydroxy-docosapentaenoyl-CoA  (intracellular)
   Genes: MetaCyc_GJAD_597_MONOMER or MetaCyc_GJAD_646_MONOMER

26. MNXR6836_i, EC 1.1.1.131
   H(+) + D-mannuronate + NADPH ⇌ D-mannonate + NADP(+)  (intracellular)
   Genes: MetaCyc_GJAD_73_MONOMER

27. MNXR37188_i, EC 1.1.1.57
   H(+) + NADH(2-) + keto-D-fructuronate ⇌ D-mannonate + NAD(+)  (intracellular)

28. L-Histidinol:NAD+ oxidoreductase, EC 1.1.1.23
   3 H(+) + 2 NADH(2-) + L-histidine zwitterion ⇌ L-histidinol(1+) + H2O + 2 NAD(+)  (intracellular)
   Genes: TGRD_499 or MetaCyc_GJAD_530_MONOMER

29. MNXR4977_i, EC 1.1.1.58
   H(+) + NADH(2-) + D-tagaturonate ⇌ D-altronate + NAD(+)  (intracellular)

30. MNXR61938_i, EC 6.5.1.2
   DNA + NAD(+) + (deoxynucleotides)(m) ⇌ AMP + beta-nicotinamide D-ribonucleotide + (deoxynucleotides)(m)  (intracellular)
   Genes: MetaCyc_GJAD_450_MONOMER

31. MNXR26379_i, EC 1.17.1.4
   2 H(+) + NADH(2-) + urate ⇌ 9H-xanthine + H2O + NAD(+)  (intracellular)

32. fluoroacetaldehyde:NAD+ oxidoreductase, EC 1.2.1.69
   H2O + fluoroacetaldehyde + NAD(+) ⇌ 2 H(+) + NADH(2-) + fluoroacetate  (intracellular)

33. MNXR22348_i
   NADH(2-) + H2O ⇌ (6S)-6beta-hydroxy-1,4,5,6-tetrahydronicotinamide adenine dinucleotide  (intracellular)

34. MNXR22349_i
   NADH(2-) + H2O ⇌ (6R)-6beta-hydroxy-1,4,5,6-tetrahydronicotinamide adenine dinucleotide  (intracellular)

35. 4-(phosphonooxy)threonine:NAD oxidoreductase, EC 1.1.1.262
   NADH(2-) + 3-ammonio-2-oxopropyl phosphate(1-) + CO(2) ⇌ 4-(phosphonooxy)-L-threonine + NAD(+)  (intracellular)
   Genes: MetaCyc_GJAD_169_MONOMER

36. MNXR63912_i, EC 1.6.5.3, 1.6.5.9
   H(+) + NADH(2-) + L-glutamine residue ⇌ an ubiquinol + NAD(+)  (intracellular)
   Genes: MetaCyc_GJAD_176_MONOMER or MetaCyc_GJAD_773_MONOMER

37. MNXR63948_i, EC 1.3.5.2, 1.3.99.11
   (S)-dihydroorotate + L-glutamine residue ⇌ an ubiquinol + orotate  (intracellular)
   Genes: MetaCyc_GJAD_791_MONOMER

38. MNXR62045_i, EC 1.6.5.3
   5 H(+) + NADH(2-) + L-glutamine residue ⇌ 4 H(+) + an ubiquinol + NAD(+)  (intracellular)
   Genes: MetaCyc_GJAD_176_MONOMER or MetaCyc_GJAD_773_MONOMER

39. MNXR23954_i, EC 1.3.1.9
   H(+) + NADH(2-) + a trans hexadecenoyl-[acp] ⇌ a palmitoyl-[acp] + NAD(+)  (intracellular)

40. MNXR37887_i, EC 3.1.2.14
   H2O + a palmitoyl-[acp] ⇌ H(+) + palmitate + holo-[acyl-carrier protein]  (intracellular)

41. MNXR37414_i, EC 2.3.1.47
   H(+) + a pimelyl-[acp] + L-alanine zwitterion ⇌ 8-amino-7-oxononanoic acid zwitterion + CO(2) + holo-[acyl-carrier protein]  (intracellular)
   Genes: MetaCyc_GJAD_602_MONOMER

42. MNXR37413_i, EC 2.3.1.41
   a 3-oxo-pimelyl-[acp] methyl ester + CO(2) + holo-[acyl-carrier protein] ⇌ a glutaryl-[acp] methyl ester + a malonyl-[acp]  (intracellular)

43. MNXR21508_i, EC 1.3.1.10
   H(+) + an enoylglutaryl-[acp] methyl ester + NADPH ⇌ a glutaryl-[acp] methyl ester + NADP(+)  (intracellular)

44. MNXR3146_i, EC 1.1.1.86
   H(+) + (S)-2-hydroxy-2-ethyl-3-oxobutanoate + NADPH ⇌ (2R,3R)-2,3-dihydroxy-3-methylpentanoate + NADP(+)  (intracellular)
   Genes: MetaCyc_GJAD_729_MONOMER

45. MNXR5632_i, EC 1.1.1.-, 1.1.1.42
   H(+) + oxalatosuccinate(3-) + NADPH ⇌ D-threo-isocitrate(3-) + NADP(+)  (intracellular)

46. MNXR444_i, EC 4.2.1.3
   H2O + cis-aconitate(3-) ⇌ D-threo-isocitrate(3-)  (intracellular)

47. MNXR3069_i, EC 1.1.1.42
   D-threo-isocitrate(3-) + NADP(+) ⇌ CO(2) + 2-oxoglutarate + NADPH  (intracellular)
   Genes: MetaCyc_GJAD_482_MONOMER

48. L-glutamate:ferredoxin oxidoreductase (deaminating), EC 1.4.7.1
   3 H(+) + NH4(+) + 2 reduced ferredoxin + 2-oxoglutarate ⇌ 2 oxidized ferredoxin + H2O + L-glutamate  (intracellular)
   Genes: MetaCyc_GJAD_337_MONOMER

49. MNXR61480_i, EC 1.2.7.3
   CO(2) + 2 reduced ferredoxin + succinyl-CoA ⇌ CoA + 2 oxidized ferredoxin + 2-oxoglutarate  (intracellular)
   Genes: MetaCyc_GJAD_266_MONOMER or MetaCyc_GJAD_267_MONOMER or MetaCyc_GJAD_268_MONOMER or MetaCyc_GJAD_382_MONOMER

50. MNXR37110_i, EC 6.3.2.17
   ATP + an N10-formyl-tetrahydrofolate + L-glutamate ⇌ ADP + an N10-formyl-tetrahydrofolate + phosphate  (intracellular)
   Genes: MetaCyc_GJAD_522_MONOMER

51. MNXR37935_i, EC 6.3.2.17
   a 5,10-methylene-tetrahydrofolate + ATP + L-glutamate ⇌ a 5,10-methylene-tetrahydrofolate + ADP + phosphate  (intracellular)
   Genes: MetaCyc_GJAD_522_MONOMER

52. MNXR37108_i, EC 6.3.2.17
   a tetrahydrofolate-glutamate + ATP + L-glutamate ⇌ a tetrahydrofolate-glutamate + ADP + phosphate  (intracellular)
   Genes: MetaCyc_GJAD_522_MONOMER

53. MNXR62641_i, EC 2.5.1.3
   2 H(+) + 2-Methyl-4-amino-5-hydroxymethylpyrimidine diphosphate + (R,Z)- 2-(2-carboxy-4-methylthiazol-5(2H)-ylidene)ethyl phosphate ⇌ diphosphate(3-) + CO(2) + thiamine(1+) monophosphate(2-)  (intracellular)
   Genes: MetaCyc_GJAD_400_MONOMER

54. MNXR62640_i, EC 2.5.1.3
   2 H(+) + 2-Methyl-4-amino-5-hydroxymethylpyrimidine diphosphate + 2-(2-carboxy-4-methylthiazol-5-yl)ethyl phosphate ⇌ diphosphate(3-) + CO(2) + thiamine(1+) monophosphate(2-)  (intracellular)
   Genes: MetaCyc_GJAD_400_MONOMER

55. MNXR62608_i, EC 4.1.1.32
   CO(2) + phosphoenolpyruvate + IDP ⇌ ITP(3-) + oxaloacetate  (intracellular)
   Genes: MetaCyc_GJAD_360_MONOMER

56. R09094
   H(+) + formate ⇌ CO(2) + H2  (intracellular)

57. MNXR24112_i, EC 1.2.4.1
   H(+) + pyruvate + a [pyruvate dehydrogenase E2 protein] N6-lipoyl-L-lysine ⇌ CO(2) + a [pyruvate dehydrogenase E2 protein] N6-S-acetyldihydrolipoyl-L-lysine  (intracellular)

58. MNXR62612_i
   Thiamine diphosphate + a [pyruvate dehydrogenase E2 protein] N6-S-acetyldihydrolipoyl-L-lysine ⇌ a [pyruvate dehydrogenase E2 protein] N6-lipoyl-L-lysine + 2-Hydroxyethyl-ThPP  (intracellular)

59. 2-Acetolactate pyruvate-lyase (carboxylating), EC 2.2.1.6
   pyruvate + 2-Hydroxyethyl-ThPP ⇌ H(+) + 2-acetyllactate + Thiamine diphosphate  (intracellular)
   Genes: TGRD_685 or TGRD_686

60. MNXR62388_i, EC 2.3.1.180
   a 3-oxo-glutaryl-[acp] methyl ester + CoA + CO(2) ⇌ a malonyl-[acp] + malonyl-CoA methyl ester  (intracellular)

61. MNXR37885_i, EC 2.3.1.41
   CO(2) + a 3-oxo-palmitoyl-[acp] + holo-[acyl-carrier protein] ⇌ a myristoyl-[acp] + a malonyl-[acp]  (intracellular)

62. MNXR23953_i, EC 1.3.1.9
   H(+) + NADH(2-) + a trans tetradec-2-enoyl-[acp] ⇌ a myristoyl-[acp] + NAD(+)  (intracellular)

63. MNXR23952_i, EC 1.3.1.9
   H(+) + NADH(2-) + a trans dodec-2-enoyl-[acp] ⇌ a dodecanoyl-[acp] + NAD(+)  (intracellular)

64. MNXR37884_i, EC 2.3.1.41
   CO(2) + a 3-oxo-myristoyl-[acp] + holo-[acyl-carrier protein] ⇌ a dodecanoyl-[acp] + a malonyl-[acp]  (intracellular)

65. MNXR37883_i, EC 2.3.1.41
   CO(2) + a 3-oxo-dodecanoyl-[acp] + holo-[acyl-carrier protein] ⇌ a decanoyl-[acp] + a malonyl-[acp]  (intracellular)

66. MNXR23951_i, EC 1.3.1.9
   H(+) + NADH(2-) + a trans-Δ2-decenoyl-[acp] ⇌ a decanoyl-[acp] + NAD(+)  (intracellular)

67. MNXR23950_i, EC 1.3.1.9
   H(+) + NADH(2-) + a trans oct-2-enoyl-[acp] ⇌ an octanoyl-[acp] + NAD(+)  (intracellular)

68. MNXR63989_i, EC 2.3.1.181
   an octanoyl-[acp] + lipoylprotein ⇌ a [lipoyl-carrier protein] N6-octanoyl-L-lysine + holo-[acyl-carrier protein]  (intracellular)

69. MNXR63877_i
   ATP + octanoate + lipoylprotein ⇌ diphosphate(3-) + AMP + a [lipoyl-carrier protein] N6-octanoyl-L-lysine  (intracellular)

70. MNXR63990_i, EC 2.8.1.8
   2 5'-deoxyadenosine + 2 L-methionine zwitterion + a [lipoyl-carrier protein] N6-lipoyl-L-lysine ⇌ 2 S-adenosyl-L-methionine + a [lipoyl-carrier protein] N6-octanoyl-L-lysine + 2 hydrogen sulfide  (intracellular)
   Genes: MetaCyc_GJAD_455_MONOMER

71. MNXR49698_i, EC 2.1.1.-
   S-adenosyl-L-homocysteine + a methylated methyl acceptor ⇌ S-adenosyl-L-methionine + a demethylated methyl acceptor  (intracellular)

72. MNXR57541_i, EC 2.1.1.221
   H(+) + S-adenosyl-L-homocysteine + N1-methylguanine9 in tRNA ⇌ guanine9 in tRNA + S-adenosyl-L-methionine  (intracellular)
   Genes: MetaCyc_GJAD_21_MONOMER

73. MNXR57540_i, EC 2.1.1.228
   H(+) + S-adenosyl-L-homocysteine + N1-methylguanine37 in tRNA ⇌ guanine37 in tRNA + S-adenosyl-L-methionine  (intracellular)
   Genes: MetaCyc_GJAD_21_MONOMER

74. S-adenosyl-L-methionine:tRNA 5-methylaminomethyl-2-thiouridine methyltransferase, EC 2.1.1.61
   H(+) + S-adenosyl-L-homocysteine + tRNA containing 5-methylaminomethyl-2-thiouridylate ⇌ S-adenosyl-L-methionine + a tRNA containing 5-aminomethyl-2-thiouridine  (intracellular)
   Genes: MetaCyc_GJAD_364_MONOMER

75. MNXR62408_i, EC 2.1.1.185
   H(+) + 2-O-methylguanosine2251 in 23S rRNA + S-adenosyl-L-homocysteine ⇌ guanosine2251 in 23S rRNA + S-adenosyl-L-methionine  (intracellular)
   Genes: MetaCyc_GJAD_297_MONOMER

76. S-adenosyl-L-methionine:fluoride adenosyltransferase, EC 2.5.1.63
   5'-deoxy-5'-fluoroadenosine + L-methionine zwitterion ⇌ S-adenosyl-L-methionine + fluoride  (intracellular)

77. MNXR49040_i, EC 2.8.1.6
   H(+) + biotin + 2 5'-deoxyadenosine + 2 L-methionine zwitterion + an unsulfurated sulfur acceptor ⇌ dethiobiotin(1-) + 2 S-adenosyl-L-methionine + S-sulfanyl-[acceptor]  (intracellular)
   Genes: MetaCyc_GJAD_775_MONOMER

78. MNXR49618_i
   an L-cysteine desulfurase + S-sulfanyl-[acceptor] ⇌ an [L-cysteine desulfurase]-S-sulfanyl-L-cysteine + a sulfur acceptor  (intracellular)
   Genes: MetaCyc_GJAD_292_MONOMER or MetaCyc_GJAD_555_MONOMER

79. MNXR24160_i, EC 2.8.1.7
   L-cysteine zwitterion + an L-cysteine desulfurase ⇌ L-alanine zwitterion + an [L-cysteine desulfurase]-S-sulfanyl-L-cysteine  (intracellular)
   Genes: MetaCyc_GJAD_292_MONOMER or MetaCyc_GJAD_555_MONOMER

80. MNXR22265_i
   AMP + an L-cysteine desulfurase + a thiocarboxy-adenylated-[ThiS-Protein] ⇌ an [L-cysteine desulfurase]-S-sulfanyl-L-cysteine + a carboxy-adenylated-[ThiS sulfur-carrier protein]  (intracellular)

81. MNXR24016_i
   a ThiI sulfur-carrier protein + AMP + a thiocarboxy-adenylated-[ThiS-Protein] ⇌ a [ThiI sulfur-carrier protein]-S-sulfanylcysteine + a carboxy-adenylated-[ThiS sulfur-carrier protein]  (intracellular)

82. MNXR49832_i, EC 2.8.1.7
   L-cysteine zwitterion + a [ThiI sulfur-carrier protein]-L-cysteine ⇌ a [ThiI sulfur-carrier protein]-S-sulfanylcysteine + L-alanine zwitterion  (intracellular)
   Genes: MetaCyc_GJAD_292_MONOMER or MetaCyc_GJAD_555_MONOMER

83. MNXR62633_i, EC 2.8.1.7
   H(+) + L-cysteine zwitterion + a sulfur acceptor ⇌ L-alanine zwitterion + S-sulfanyl-[acceptor]  (intracellular)
   Genes: MetaCyc_GJAD_292_MONOMER or MetaCyc_GJAD_555_MONOMER

84. MNXR24017_i, EC 2.7.7.73
   diphosphate(3-) + a carboxy-adenylated-[ThiS sulfur-carrier protein] ⇌ a ThiS sulfur-carrier protein + ATP  (intracellular)

85. MNXR24802_i, EC 2.8.1.10
   2-iminoacetate + 1-deoxy-D-xylulose 5-phosphate(2-) + a thiocarboxy-adenylated-[ThiS-Protein] ⇌ a ThiS sulfur-carrier protein + 2 H2O + (R,Z)- 2-(2-carboxy-4-methylthiazol-5(2H)-ylidene)ethyl phosphate  (intracellular)

86. MNXR20784_i, EC 6.3.4.5
   H(+) + canavaninosuccinate + diphosphate(3-) + AMP ⇌ O-ureidohomoserine + ATP + L-aspartate(1-)  (intracellular)
   Genes: MetaCyc_GJAD_603_MONOMER

87. MNXR23556_i, EC 2.1.3.-
   carbamoyl phosphate(2-) + L-canaline ⇌ O-ureidohomoserine + phosphate  (intracellular)
   Genes: MetaCyc_GJAD_151_MONOMER

88. MNXR55084_i, EC 1.4.3.-, 1.4.3.16
   H(+) + succinate(2-) + Iminoaspartate ⇌ L-aspartate(1-) + fumarate(2-)  (intracellular)
   Genes: MetaCyc_GJAD_215_MONOMER

89. MNXR22505_i, EC 4.3.2.1
   L-canavanine + fumarate(2-) ⇌ canavaninosuccinate  (intracellular)
   Genes: MetaCyc_GJAD_688_MONOMER

90. MNXR52112_i, EC 1.3.5.4
   succinate(2-) + a menaquinone ⇌ a menaquinol + fumarate(2-)  (intracellular)
   Genes: MetaCyc_GJAD_215_MONOMER

91. MNXR63934_i, EC 1.3.5.3
   protoporphyrinogen(2-) + 3 a menaquinone ⇌ 3 a menaquinol + Protoporphyrin  (intracellular)

92. MNXR14612_i, EC 2.7.7.48, 2.7.7.6
   diphosphate(3-) + RNA ⇌ RNA + ribonucleoside triphosphate  (intracellular)
   Genes: MetaCyc_GJAD_85_MONOMER or MetaCyc_GJAD_86_MONOMER or MetaCyc_GJAD_120_MONOMER

93. MNXR17217_i, EC 2.7.7.56, 2.7.7.8
   RNA + ribonucleoside diphosphate ⇌ RNA + phosphate  (intracellular)
   Genes: MetaCyc_GJAD_182_MONOMER

94. MNXR61660_i, EC 3.1.27.1, 3.1.27.5
   RNA + H2O ⇌ a 3' phosphooligonucleotide + nucleoside 3'-phosphate  (intracellular)
   Genes: MetaCyc_GJAD_577_MONOMER

95. ATP:nucleoside-diphosphate phosphotransferase, EC 2.7.4.6
   H(+) + ATP + ribonucleoside diphosphate ⇌ ribonucleoside triphosphate + ADP  (intracellular)
   Genes: MetaCyc_GJAD_359_MONOMER

96. 2'-Deoxyribonucleoside triphosphate:oxydized-thioredoxin 2'-oxidoreductase, EC 1.17.4.2
   thioredoxin + ribonucleoside triphosphate ⇌ thioredoxin disulfide + H2O + 2'-deoxyribonucleoside triphosphate  (intracellular)
   Genes: MetaCyc_GJAD_623_MONOMER or MetaCyc_GJAD_624_MONOMER

97. Deoxynucleoside triphosphate:DNA deoxynucleotidyltransferase, EC 2.7.7.31, 2.7.7.49, 2.7.7.7
   2'-deoxyribonucleoside triphosphate + DNA ⇌ diphosphate(3-) + DNA  (intracellular)
   Genes: MetaCyc_GJAD_4_MONOMER or MetaCyc_GJAD_14_MONOMER or MetaCyc_GJAD_28_MONOMER or MetaCyc_GJAD_396_MONOMER

98. MNXR36846_i, EC 3.1.11.2
   DNA ⇌ DNA + a nucleoside monophosphate  (intracellular)
   Genes: MetaCyc_GJAD_31_MONOMER

99. MNXR38001_i, EC 3.1.13.5
   a tRNA precursor with a 5' extension and a short 3' extension ⇌ a tRNA precursor with a 5' extension + a nucleoside monophosphate  (intracellular)

100. MNXR37999_i, EC 2.7.7.56
   ribonucleoside diphosphate + a tRNA precursor with a 5' extension ⇌ a tRNA precursor with a 5' extension and a short 3' extension + phosphate  (intracellular)

101. MNXR24313_i, EC 3.1.26.12
   a polycistronic tRNA precursor ⇌ a tRNA precursor with a 5' extension and a short 3' extension + a polycistronic tRNA precursor  (intracellular)
   Genes: MetaCyc_GJAD_577_MONOMER

102. MNXR19665_i, EC 3.1.26.5
   a tRNA precursor with a 5' extension and a short 3' extension ⇌ a single-stranded RNA + a tRNA precursor with a short 3' extension  (intracellular)
   Genes: MetaCyc_GJAD_50_MONOMER or MetaCyc_GJAD_577_MONOMER

103. MNXR19663_i, EC 3.1.26.3
   RNase III mRNA processing substrate ⇌ RNase III processing product mRNA + 2 a single-stranded RNA  (intracellular)
   Genes: MetaCyc_GJAD_577_MONOMER or MetaCyc_GJAD_643_MONOMER

104. MNXR19661_i, EC 3.1.26.12
   RNase E degradation substrate mRNA ⇌ a single-stranded RNA  (intracellular)
   Genes: MetaCyc_GJAD_577_MONOMER

105. MNXR24321_i, EC 3.1.26.12
   RNase E mRNA processing substrate ⇌ RNase E processing product mRNA + a single-stranded RNA  (intracellular)
   Genes: MetaCyc_GJAD_577_MONOMER

106. MNXR24322_i, EC 3.1.26.12
   5S rRNA + 2 a single-stranded RNA ⇌ 9S rRNA  (intracellular)
   Genes: MetaCyc_GJAD_577_MONOMER

107. MNXR24308_i, EC 3.1.26.5
   a tRNA precursor with a 5' extension ⇌ a single-stranded RNA + an uncharged tRNA  (intracellular)
   Genes: MetaCyc_GJAD_50_MONOMER or MetaCyc_GJAD_577_MONOMER

108. MNXR24323_i, EC 3.1.26.12
   RNase G degradation substrate mRNA ⇌ 2 a single-stranded RNA  (intracellular)
   Genes: MetaCyc_GJAD_577_MONOMER

109. MNXR38002_i, EC 3.1.13.5
   a tRNA precursor with a short 3' extension ⇌ an uncharged tRNA + a nucleoside monophosphate  (intracellular)

110. MNXR38000_i, EC 2.7.7.56
   ribonucleoside diphosphate + an uncharged tRNA ⇌ a tRNA precursor with a short 3' extension + phosphate  (intracellular)

111. MNXR37944_i, EC 3.1.13.1
   a tRNA precursor with a 5' extension and a long 3' trailer ⇌ a tRNA precursor with a 5' extension + a nucleoside monophosphate  (intracellular)

112. MNXR36848_i, EC 3.1.13.1
   a nucleoside monophosphate ⇌ RNase II degradation substrate mRNA  (intracellular)
   Genes: MetaCyc_GJAD_577_MONOMER

113. MNXR37998_i, EC 3.1.13.1
   a tRNA precursor with a 5' extension and a long 3' trailer ⇌ a tRNA precursor with a 5' extension and a short 3' extension + a nucleoside monophosphate  (intracellular)
   Genes: MetaCyc_GJAD_577_MONOMER

114. MNXR61655_i, EC 3.1.26.4
   H2O + a RNA-DNA hybrid ⇌ DNA + a nucleoside monophosphate  (intracellular)
   Genes: MetaCyc_GJAD_19_MONOMER

115. 5'-ribonucleotide phosphohydrolase, EC 3.1.3.31, 3.1.3.5
   H2O + a nucleoside monophosphate ⇌ ribonucleoside + phosphate  (intracellular)
   Genes: MetaCyc_GJAD_411_MONOMER

116. MNXR61637_i, EC 3.1.11.6
   H2O + single-stranded DNA ⇌ a single-stranded oligodeoxyribonucleotide + a nucleoside monophosphate  (intracellular)
   Genes: MetaCyc_GJAD_349_MONOMER or MetaCyc_GJAD_350_MONOMER

117. MNXR37948_i, EC 3.1.11.-
   DNA ⇌ a nucleoside monophosphate  (intracellular)
   Genes: MetaCyc_GJAD_758_MONOMER

118. MNXR24306_i, EC 3.1.26.12
   a polycistronic tRNA precursor ⇌ a polycistronic tRNA precursor + a tRNA precursor with a 5' extension and a long 3' trailer  (intracellular)
   Genes: MetaCyc_GJAD_577_MONOMER

119. MNXR63935_i, EC 2.5.1.75
   Dimethylallyl diphosphate + polynucleotide ⇌ diphosphate(3-) + a tRNA containing N6-dimethylallyladenosine  (intracellular)
   Genes: MetaCyc_GJAD_504_MONOMER

120. MNXR63932_i, EC 2.7.7.41
   H(+) + a 1,2-diacylglycerol-3-phosphate + CTP(3-) ⇌ diphosphate(3-) + a CDP-2,3,4-saturated-diacylglycerol  (intracellular)
   Genes: MetaCyc_GJAD_437_MONOMER

121. MNXR55232_i
   2-Amino-4-hydroxy-6-hydroxymethyl-7,8-dihydropteridine diphosphate + 4-(β-D-ribofuranosyl)aminobenzene-5'-phosphate ⇌ 2 H(+) + diphosphate(3-) + 7,8-H2pterin-6-yl-methyl-4-(β-D-ribofuranosyl)aminobenzene 5'-phosphate  (intracellular)
   Genes: MetaCyc_GJAD_225_MONOMER

122. MNXR63196_i, EC 6.3.4.19
   2 H(+) + diphosphate(3-) + AMP + a [tRNAIle2]-2-lysidine34 ⇌ a [tRNAIle2]-cytidine34 + ATP + L-lysinium(1+)  (intracellular)
   Genes: MetaCyc_GJAD_222_MONOMER

123. MNXR20176_i, EC 6.3.4.15
   a biotinylated [BCCP monomer] + diphosphate(3-) + AMP ⇌ a [biotin-carboxyl-carrier protein monomer] + ATP + biotin  (intracellular)
   Genes: MetaCyc_GJAD_675_MONOMER

124. MNXR64198_i
   thioredoxin ⇌ thioredoxin disulfide + 2 e(-)  (intracellular)

125. MNXR37882_i, EC 2.3.1.41
   CO(2) + a 3-oxo-decanoyl-[acp] + holo-[acyl-carrier protein] ⇌ an octanoyl-[acp] + a malonyl-[acp]  (intracellular)

126. MNXR37881_i, EC 2.3.1.41
   CO(2) + a 3-oxo-octanoyl-[acp] + holo-[acyl-carrier protein] ⇌ a malonyl-[acp] + a hexanoyl-[acp]  (intracellular)

127. MNXR37880_i, EC 2.3.1.41
   CO(2) + a 3-oxo-hexanoyl-[acp] + holo-[acyl-carrier protein] ⇌ a butyryl-[acp] + a malonyl-[acp]  (intracellular)

128. MNXR23948_i, EC 1.3.1.9
   H(+) + NADH(2-) + a crotonyl-[acp] ⇌ a butyryl-[acp] + NAD(+)  (intracellular)

129. MNXR23949_i, EC 1.3.1.9
   H(+) + NADH(2-) + a trans hex-2-enoyl-[acp] ⇌ a hexanoyl-[acp] + NAD(+)  (intracellular)

130. MNXR23934_i, EC 1.3.1.9
   H(+) + NADH(2-) + a trans-octadec-2-enoyl-[acp] ⇌ a stearoyl-[acp] + NAD(+)  (intracellular)

131. MNXR63775_i, EC 3.1.2.14
   H2O + a stearoyl-[acp] ⇌ H(+) + stearate + holo-[acyl-carrier protein]  (intracellular)

132. MNXR37888_i, EC 3.1.2.14
   H2O + a palmitoleoyl-[acp] ⇌ H(+) + holo-[acyl-carrier protein] + palmitoleate  (intracellular)

133. MNXR37315_i, EC 2.3.1.41
   a 3-oxo-cis-Δ7-tetradecenoyl-[acp] + CO(2) + holo-[acyl-carrier protein] ⇌ a cis-Δ5-dodecenoyl-[acp] + a malonyl-[acp]  (intracellular)

134. MNXR24132_i, EC 1.3.1.10
   H(+) + a trans-Δ3-cis-Δ5-dodecenoyl-[acp] + NADPH ⇌ a cis-Δ5-dodecenoyl-[acp] + NADP(+)  (intracellular)

135. MNXR20718_i, EC 1.-.-.-
   an oxidized nitroaromatic compound + NADPH ⇌ a reduced nitroaromatic compound + NADP(+)  (intracellular)
   Genes: MetaCyc_GJAD_773_MONOMER

136. MNXR22677_i
   H(+) + N-acetyl-L-2-aminoadipate 6-phosphate + NADPH ⇌ N-acetyl-L-2-aminoadipate semialdehyde + NADP(+) + phosphate  (intracellular)
   Genes: MetaCyc_GJAD_717_MONOMER

137. RXN-14014
   (S)-2,3,4,5-tetrahydrodipicolinate(2-) + NADP(+) + H2O ⇌ (4S)-4-hydroxy-2,3,4,5-tetrahydro-(2S)-dipicolinate + NADPH + H(+)  (intracellular)
   Genes: MetaCyc_GJAD_684_MONOMER

138. MNXR24442_i, EC 1.1.1.100
   NADPH + a 3-oxo-behenoyl-[acp] ⇌ NADP(+) + a (R)-3-hydroxybehenoyl-[acp]  (intracellular)
   Genes: MetaCyc_GJAD_597_MONOMER or MetaCyc_GJAD_646_MONOMER

139. MNXR64024_i, EC 1.1.1.100
   H(+) + a cis,cis-delta5,23-3-oxo-C42:2-[acp] + NADPH ⇌ a cis,cis-delta5,23-3-hydroxyC42:2-[acp] + NADP(+)  (intracellular)
   Genes: MetaCyc_GJAD_597_MONOMER or MetaCyc_GJAD_646_MONOMER

140. MNXR64017_i, EC 1.1.1.100
   H(+) + a cis,cis-delta15,33-3-oxo-C52:2-[acp] + NADPH ⇌ a cis,cis-delta15,33-3-hydroxy C52:2-[acp] + NADP(+)  (intracellular)
   Genes: MetaCyc_GJAD_597_MONOMER or MetaCyc_GJAD_646_MONOMER

141. MNXR64080_i, EC 1.1.1.100
   H(+) + a cis-delta5-3-oxo-C24:1-[acp] + NADPH ⇌ a cis-delta5-3-hydroxyC24:1-[acp] + NADP(+)  (intracellular)

142. MNXR64056_i, EC 1.1.1.100
   H(+) + a cis,cis-delta7,25-3-oxo-C44:2-[acp] + NADPH ⇌ a cis,cis-delta7,25-3-hydroxyC44:2-[acp] + NADP(+)  (intracellular)
   Genes: MetaCyc_GJAD_597_MONOMER or MetaCyc_GJAD_646_MONOMER

143. MNXR62742_i, EC 1.1.1.100
   H(+) + NADPH + a 3-oxo-docosapentaenoyl [acp] ⇌ NADP(+) + 3R-hydroxy-docosapentaenoyl [acp]  (intracellular)

144. MNXR20969_i, EC 1.1.1.100
   H(+) + a 3-oxo-cis-Δ9-hexadecenoyl-[acp] + NADPH ⇌ a 3R-hydroxy cis Δ9-hexadecenoyl-[acp] + NADP(+)  (intracellular)

145. MNXR20970_i, EC 4.2.1.59
   a 3R-hydroxy cis Δ9-hexadecenoyl-[acp] ⇌ a trans-Δ3-cis-Δ9-hexadecenoyl-[acp] + H2O  (intracellular)

146. MNXR20971_i, EC 1.3.1.10
   H(+) + a trans-Δ3-cis-Δ9-hexadecenoyl-[acp] + NADPH ⇌ NADP(+) + a palmitoleoyl-[acp]  (intracellular)

147. MNXR36778_i, EC 2.3.1.179
   a 3-oxo-cis-vaccenoyl-[acp] + CO(2) + holo-[acyl-carrier protein] ⇌ a palmitoleoyl-[acp] + a malonyl-[acp]  (intracellular)

148. MNXR37316_i, EC 2.3.1.41
   a 3-oxo-cis-Δ9-hexadecenoyl-[acp] + CO(2) + holo-[acyl-carrier protein] ⇌ a cis-Δ7-tetradecenoyl-[acp] + a malonyl-[acp]  (intracellular)

149. MNXR20967_i, EC 1.3.1.10
   H(+) + a trans-Δ3-cis-Δ7-tetradecenoyl-[acp] + NADPH ⇌ a cis-Δ7-tetradecenoyl-[acp] + NADP(+)  (intracellular)

150. MNXR23864_i, EC 1.1.1.100
   H(+) + NADPH + a 3-oxo-hexanoyl-[acp] ⇌ an (R)-3-hydroxyhexanoyl-[acp] + NADP(+)  (intracellular)

151. MNXR23865_i, EC 4.2.1.59
   H2O + a trans hex-2-enoyl-[acp] ⇌ an (R)-3-hydroxyhexanoyl-[acp]  (intracellular)

152. MNXR64086_i, EC 1.1.1.100
   H(+) + a cis-delta17-3-oxo-C36:1-[acp] + NADPH ⇌ a cis-delta17-3-hydroxyC36:1-[acp] + NADP(+)  (intracellular)

153. MNXR62733_i, EC 1.1.1.100
   H(+) + NADPH + 3-oxo-eicosatrienoyl-CoA ⇌ NADP(+) + 3-hydroxy-eicosatrienoyl-CoA  (intracellular)
   Genes: MetaCyc_GJAD_597_MONOMER or MetaCyc_GJAD_646_MONOMER

154. MNXR23861_i, EC 1.1.1.100
   H(+) + NADPH + an acetoacetyl-[acp] ⇌ NADP(+) + a (R)-3-hydroxybutanoyl-[acp]  (intracellular)
   Genes: MetaCyc_GJAD_597_MONOMER or MetaCyc_GJAD_646_MONOMER

155. MNXR20006_i, EC 4.2.1.59
   H2O + a crotonyl-[acp] ⇌ a (R)-3-hydroxybutanoyl-[acp]  (intracellular)

156. MNXR21512_i, EC 1.3.1.10
   H(+) + an enoylpimelyl-[acp] methyl ester + NADPH ⇌ a pimelyl-[acp] methyl ester + NADP(+)  (intracellular)

157. MNXR21513_i, EC 3.1.1.85
   H(+) + a pimelyl-[acp] + methanol ⇌ a pimelyl-[acp] methyl ester + H2O  (intracellular)

158. MNXR20331_i, EC 1.3.1.10
   H(+) + a trans-2-enoyl-[acyl-carrier protein] + NADPH ⇌ NADP(+) + a 2,3,4-saturated fatty acyl-[acp]  (intracellular)

159. MNXR20330_i, EC 1.3.1.9
   H(+) + NADH(2-) + a trans-2-enoyl-[acyl-carrier protein] ⇌ a 2,3,4-saturated fatty acyl-[acp] + NAD(+)  (intracellular)

160. MNXR63931_i, EC 2.3.1.51
   a 1,2-diacylglycerol-3-phosphate + holo-[acyl-carrier protein] ⇌ 1-acyl-sn-glycerol 3-phosphate + a 2,3,4-saturated fatty acyl-[acp]  (intracellular)

161. acyl-ACP:1-acyl-sn-glycerol-3-phosphate 2-O-acyltransferase, EC 2.3.1.51
   a 1,2-diacylglycerol-3-phosphate + holo-[acyl-carrier protein] ⇌ 1-acyl-sn-glycerol 3-phosphate + acyl-[acyl-carrier protein]  (intracellular)
   Genes: MetaCyc_GJAD_706_MONOMER

162. RXN-13834
   acyl-[acyl-carrier protein] + 2 a reduced flavodoxin + 3 dioxygen ⇌ a pimelyl-[acp] + an n-alkanal + 2 an oxidized flavodoxin + 3 H2O + H(+)  (intracellular)

163. RXN-13837
   7-oxoheptanoyl-[acyl-carrier-protein]: + an oxidized flavodoxin + H2O ⇌ a pimelyl-[acp] + a reduced flavodoxin + H(+)  (intracellular)

164. RXN-13991
   a 7,8-dihydroxy-long-chain acyl-[acp]: + dioxygen + a reduced flavodoxin ⇌ 7-oxoheptanoyl-[acyl-carrier-protein]: + an n-alkanal + 2 H2O + an oxidized flavodoxin  (intracellular)